Pathway: Purine metabolism - Flavobacterium cyclinae
KEGG pathway fcc00230
Organism: Flavobacterium cyclinae (Prokaryotes > Bacteria > Bacteroidota > Flavobacterium)
The steps and any description are KEGG's general ones. This genome's genes are matched to them by orthology.
Class: Metabolism > Nucleotide metabolism

De novo purine biosynthesis, PRPP + glutamine => IMP (module M00048, complete in this genome)
(1) 5-Phospho-alpha-D-ribose 1-diphosphate + L-Glutamine => 5-Phosphoribosylamine. 5-Phosphoribosylamine + Diphosphate + L-Glutamate <=> L-Glutamine + 5-Phospho-alpha-D-ribose 1-diphosphate + H2O (R01072, EC 2.4.2.14). Catalysed by amidophosphoribosyltransferase: LOS86_13215.
(2) 5-Phosphoribosylamine => 5'-Phosphoribosylglycinamide. ATP + 5-Phosphoribosylamine + Glycine <=> ADP + Orthophosphate + 5'-Phosphoribosylglycinamide (R04144, EC 6.3.4.13). Catalysed by phosphoribosylamine---glycine ligase: purD (LOS86_00440).
(3) 5'-Phosphoribosylglycinamide => 5'-Phosphoribosyl-N-formylglycinamide. 10-Formyltetrahydrofolate + 5'-Phosphoribosylglycinamide <=> Tetrahydrofolate + 5'-Phosphoribosyl-N-formylglycinamide (R04325, EC 2.1.2.2). Catalysed by phosphoribosylglycinamide formyltransferase 1: LOS86_13250.
(4) 5'-Phosphoribosyl-N-formylglycinamide => 2-(Formamido)-N1-(5'-phosphoribosyl)acetamidine. ATP + 5'-Phosphoribosyl-N-formylglycinamide + L-Glutamine + H2O <=> ADP + Orthophosphate + 2-(Formamido)-N1-(5'-phosphoribosyl)acetamidine + L-Glutamate (R04463, EC 6.3.5.3). Catalysed by phosphoribosylformylglycinamidine synthase: purL (LOS86_08300).
(5) 2-(Formamido)-N1-(5'-phosphoribosyl)acetamidine => Aminoimidazole ribotide. ATP + 2-(Formamido)-N1-(5'-phosphoribosyl)acetamidine <=> ADP + Orthophosphate + Aminoimidazole ribotide (R04208, EC 6.3.3.1). Catalysed by phosphoribosylformylglycinamidine cyclo-ligase: LOS86_09590.
(6) Aminoimidazole ribotide => 5-Carboxyamino-1-(5-phospho-D-ribosyl)imidazole. ATP + Aminoimidazole ribotide + HCO3- <=> ADP + Orthophosphate + 5-Carboxyamino-1-(5-phospho-D-ribosyl)imidazole (R07404, EC 6.3.4.18). Catalysed by 5-(carboxyamino)imidazole ribonucleotide synthase: LOS86_11745.
(7) 5-Carboxyamino-1-(5-phospho-D-ribosyl)imidazole <=> 1-(5-Phospho-D-ribosyl)-5-amino-4-imidazolecarboxylate (R07405, EC 5.4.99.18). Catalysed by 5-(carboxyamino)imidazole ribonucleotide mutase: purE (LOS86_11755).
(8) 1-(5-Phospho-D-ribosyl)-5-amino-4-imidazolecarboxylate <=> 1-(5'-Phosphoribosyl)-5-amino-4-(N-succinocarboxamide)-imidazole. ATP + 1-(5-Phospho-D-ribosyl)-5-amino-4-imidazolecarboxylate + L-Aspartate <=> ADP + Orthophosphate + 1-(5'-Phosphoribosyl)-5-amino-4-(N-succinocarboxamide)-imidazole (R04591, EC 6.3.2.6). Catalysed by phosphoribosylaminoimidazole-succinocarboxamide synthase: LOS86_04745.
(9) 1-(5'-Phosphoribosyl)-5-amino-4-(N-succinocarboxamide)-imidazole <=> 1-(5'-Phosphoribosyl)-5-amino-4-imidazolecarboxamide. 1-(5'-Phosphoribosyl)-5-amino-4-(N-succinocarboxamide)-imidazole <=> Fumarate + 1-(5'-Phosphoribosyl)-5-amino-4-imidazolecarboxamide (R04559, EC 4.3.2.2). Catalysed by adenylosuccinate lyase: purB (LOS86_05085).
(10) 1-(5'-Phosphoribosyl)-5-amino-4-imidazolecarboxamide => 1-(5'-Phosphoribosyl)-5-formamido-4-imidazolecarboxamide. 10-Formyltetrahydrofolate + 1-(5'-Phosphoribosyl)-5-amino-4-imidazolecarboxamide <=> Tetrahydrofolate + 1-(5'-Phosphoribosyl)-5-formamido-4-imidazolecarboxamide (R04560, EC 2.1.2.3). Catalysed by phosphoribosylaminoimidazolecarboxamide formyltransferase / IMP cyclohydrolase: purH (LOS86_12350).
(11) 1-(5'-Phosphoribosyl)-5-formamido-4-imidazolecarboxamide <=> IMP. IMP + H2O <=> 1-(5'-Phosphoribosyl)-5-formamido-4-imidazolecarboxamide (R01127, EC 3.5.4.10). Catalysed by phosphoribosylaminoimidazolecarboxamide formyltransferase / IMP cyclohydrolase: purH.

Guanine ribonucleotide biosynthesis, IMP => GDP,GTP (module M00050, complete in this genome)
(1) IMP => Xanthosine 5'-phosphate. IMP + NAD+ + H2O <=> Xanthosine 5'-phosphate + NADH + H+ (R01130, EC 1.1.1.205). Catalysed by IMP dehydrogenase: guaB (LOS86_05060).
(2) Xanthosine 5'-phosphate => GMP. ATP + Xanthosine 5'-phosphate + Ammonia <=> AMP + Diphosphate + GMP (R01230, EC 6.3.5.2). Catalysed by GMP synthase (glutamine-hydrolysing): guaA (LOS86_09585). Alternatively: ATP + Xanthosine 5'-phosphate + L-Glutamine + H2O <=> AMP + Diphosphate + GMP + L-Glutamate (R01231, EC 6.3.5.2). Catalysed by GMP synthase (glutamine-hydrolysing): guaA.
(3) GMP <=> GDP. ATP + GMP <=> ADP + GDP (R00332, EC 2.7.4.8). Catalysed by guanylate kinase: gmk (LOS86_13425).
(4) GDP <=> GTP. ATP + GDP <=> ADP + GTP (R00330, EC 2.7.4.6). Catalysed by nucleoside-diphosphate kinase: LOS86_10005.

Adenine ribonucleotide biosynthesis, IMP => ADP,ATP (module M00049, complete in this genome)
(1) IMP => N6-(1,2-Dicarboxyethyl)-AMP. GTP + IMP + L-Aspartate <=> GDP + Orthophosphate + N6-(1,2-Dicarboxyethyl)-AMP (R01135, EC 6.3.4.4). Catalysed by adenylosuccinate synthase: LOS86_10370.
(2) N6-(1,2-Dicarboxyethyl)-AMP => AMP. N6-(1,2-Dicarboxyethyl)-AMP <=> Fumarate + AMP (R01083, EC 4.3.2.2). Catalysed by adenylosuccinate lyase: purB.
(3) AMP <=> ADP. ATP + AMP <=> 2 ADP (R00127, EC 2.7.4.3). Catalysed by adenylate kinase: LOS86_11730.
(4) ADP <=> ATP. ATP + NDP <=> ADP + Nucleoside triphosphate (R00331, EC 2.7.4.6). Catalysed by nucleoside-diphosphate kinase: LOS86_10005.

Deoxyribonucleotide biosynthesis, ADP/GDP/CDP/UDP => dATP/dGTP/dCTP/dUTP (module M00053, complete in this genome)
(1) ADP => dADP. dADP + Thioredoxin disulfide + H2O <=> Thioredoxin + ADP (R02017, EC 1.17.4.1). Catalysed by ribonucleoside-diphosphate reductase alpha chain: LOS86_12755; ribonucleoside-diphosphate reductase beta chain: LOS86_12760.
(2) dADP <=> dATP. ATP + dADP <=> ADP + dATP (R01137, EC 2.7.4.6). Catalysed by nucleoside-diphosphate kinase: LOS86_10005.
(3) New starting compound: GDP => dGDP. dGDP + Thioredoxin disulfide + H2O <=> GDP + Thioredoxin (R02019, EC 1.17.4.1). Catalysed by ribonucleoside-diphosphate reductase alpha chain: LOS86_12755; ribonucleoside-diphosphate reductase beta chain: LOS86_12760.
(4) dGDP <=> dGTP. ATP + dGDP <=> ADP + dGTP (R01857, EC 2.7.4.6). Catalysed by nucleoside-diphosphate kinase: LOS86_10005.
(5) New starting compound: CDP => dCDP. dCDP + Thioredoxin disulfide + H2O <=> Thioredoxin + CDP (R02024, EC 1.17.4.1). Catalysed by ribonucleoside-diphosphate reductase alpha chain: LOS86_12755; ribonucleoside-diphosphate reductase beta chain: LOS86_12760.
(6) dCDP => dCTP. ATP + dCDP <=> ADP + dCTP (R02326, EC 2.7.4.6). Catalysed by nucleoside-diphosphate kinase: LOS86_10005.
(7) New starting compound: UDP => dUDP. dUDP + Thioredoxin disulfide + H2O <=> Thioredoxin + UDP (R02018, EC 1.17.4.1). Catalysed by ribonucleoside-diphosphate reductase alpha chain: LOS86_12755; ribonucleoside-diphosphate reductase beta chain: LOS86_12760.
(8) dUDP => dUTP. ATP + dUDP <=> ADP + dUTP (R02331, EC 2.7.4.6). Catalysed by nucleoside-diphosphate kinase: LOS86_10005.

Guanine ribonucleotide degradation, GMP => Urate (module M00959, partly present)
(1) GMP => Guanosine. GMP + H2O <=> Guanosine + Orthophosphate (R01227, EC 3.1.3.5). Catalysed by 5'-nucleotidase: LOS86_09250; 5'/3'-nucleotidase: surE (LOS86_12390).
(2) Guanosine <=> Guanine. Guanosine + Orthophosphate <=> Guanine + alpha-D-Ribose 1-phosphate (R02147, EC 2.4.2.1). Catalysed by purine-nucleoside phosphorylase: LOS86_03675.
(3) Guanine => Xanthine. Reaction R01676. No gene is listed for this step.
(4) Xanthine => Urate. Reaction R02103 or R02107. No gene is listed for this step.

Further reactions
  IMP => Inosine. IMP + H2O <=> Inosine + Orthophosphate (R01126, EC 3.1.3.5). Catalysed by 5'-nucleotidase: LOS86_09250; 5'/3'-nucleotidase: surE.
  AMP => Adenosine. AMP + H2O <=> Adenosine + Orthophosphate (R00183, EC 3.1.3.5). Catalysed by 5'-nucleotidase: LOS86_09250; 5'/3'-nucleotidase: surE.
  Inosine <=> Hypoxanthine. Inosine + Orthophosphate <=> Hypoxanthine + alpha-D-Ribose 1-phosphate (R01863, EC 2.4.2.1). Catalysed by purine-nucleoside phosphorylase: LOS86_03675.
  D-Ribose 5-phosphate => 5-Phospho-alpha-D-ribose 1-diphosphate. ATP + D-Ribose 5-phosphate <=> AMP + 5-Phospho-alpha-D-ribose 1-diphosphate (R01049, EC 2.7.6.1). Catalysed by ribose-phosphate pyrophosphokinase: LOS86_13075.
  1-(5'-Phosphoribosyl)-5-amino-4-imidazolecarboxamide <=> 5-Amino-4-imidazolecarboxyamide. 1-(5'-Phosphoribosyl)-5-amino-4-imidazolecarboxamide + Diphosphate <=> 5-Amino-4-imidazolecarboxyamide + 5-Phospho-alpha-D-ribose 1-diphosphate (R04378, EC 2.4.2.7). Catalysed by adenine phosphoribosyltransferase: LOS86_08335.
  Hypoxanthine => IMP. IMP + Diphosphate <=> Hypoxanthine + 5-Phospho-alpha-D-ribose 1-diphosphate (R01132, EC 2.4.2.8). Catalysed by hypoxanthine phosphoribosyltransferase: hpt (LOS86_11735).
  Adenine <=> Deoxyadenosine. Deoxyadenosine + Orthophosphate <=> Adenine + 2-Deoxy-D-ribose 1-phosphate (R02557, EC 2.4.2.1). Catalysed by purine-nucleoside phosphorylase: LOS86_03675.
  Deoxyadenosine => dAMP. ATP + Deoxyadenosine <=> ADP + dAMP (R02089, EC 2.7.1.76). Catalysed by deoxyadenosine/deoxycytidine kinase: LOS86_12210.
  dAMP <=> dADP. ATP + dAMP <=> ADP + dADP (R01547, EC 2.7.4.3). Catalysed by adenylate kinase: LOS86_11730.
  dAMP <=> Deoxyadenosine. dAMP + H2O <=> Deoxyadenosine + Orthophosphate (R02088, EC 3.1.3.5). Catalysed by 5'-nucleotidase: LOS86_09250; 5'/3'-nucleotidase: surE.
  Deoxyinosine <=> Hypoxanthine. Deoxyinosine + Orthophosphate <=> Hypoxanthine + 2-Deoxy-D-ribose 1-phosphate (R02748, EC 2.4.2.1). Catalysed by purine-nucleoside phosphorylase: LOS86_03675.
  AMP <=> Adenine. AMP + Diphosphate <=> Adenine + 5-Phospho-alpha-D-ribose 1-diphosphate (R00190, EC 2.4.2.7). Catalysed by adenine phosphoribosyltransferase: LOS86_08335.
  Adenosine <=> Adenine. Adenosine + Orthophosphate <=> Adenine + alpha-D-Ribose 1-phosphate (R01561, EC 2.4.2.1). Catalysed by purine-nucleoside phosphorylase: LOS86_03675.
  Xanthine => Xanthosine 5'-phosphate. Xanthosine 5'-phosphate + Diphosphate <=> Xanthine + 5-Phospho-alpha-D-ribose 1-diphosphate (R02142, EC 2.4.2.8). Catalysed by hypoxanthine phosphoribosyltransferase: hpt.
  Xanthosine 5'-phosphate => Xanthosine. Xanthosine 5'-phosphate + H2O <=> Xanthosine + Orthophosphate (R02719, EC 3.1.3.5). Catalysed by 5'-nucleotidase: LOS86_09250; 5'/3'-nucleotidase: surE.
  Xanthosine <=> Xanthine. Xanthosine + Orthophosphate <=> Xanthine + alpha-D-Ribose 1-phosphate (R02297, EC 2.4.2.1). Catalysed by purine-nucleoside phosphorylase: LOS86_03675.
  ATP => 3',5'-Cyclic AMP. ATP <=> 3',5'-Cyclic AMP + Diphosphate (R00089, EC 4.6.1.1). Catalysed by adenylate cyclase: LOS86_13285.
  ATP => dATP. ATP + Formate <=> dATP + CO2 + H2O (R11634, EC 1.1.98.6). Catalysed by ribonucleoside-triphosphate reductase (formate): LOS86_03365.
  Guanine => GMP. GMP + Diphosphate <=> Guanine + 5-Phospho-alpha-D-ribose 1-diphosphate (R01229, EC 2.4.2.8). Catalysed by hypoxanthine phosphoribosyltransferase: hpt.
  dGTP => dGMP. dGTP + H2O <=> dGMP + Diphosphate (R01855, EC 3.6.1.-). Catalysed by XTP/dITP diphosphohydrolase: LOS86_05120.
  dGMP <=> Deoxyguanosine. dGMP + H2O <=> Deoxyguanosine + Orthophosphate (R01968, EC 3.1.3.5). Catalysed by 5'-nucleotidase: LOS86_09250; 5'/3'-nucleotidase: surE.
  dGMP <=> dGDP. ATP + dGMP <=> ADP + dGDP (R02090, EC 2.7.4.8). Catalysed by guanylate kinase: gmk.
  N6-Succino-2-amino-2'-deoxyadenylate => dZMP. N6-Succino-2-amino-2'-deoxyadenylate <=> dZMP + Fumarate (R12851, EC 4.3.2.2). Catalysed by adenylosuccinate lyase: purB.
  dZMP => dZDP. dZMP + ATP <=> dZDP + ADP (R12852, EC 2.7.4.8). Catalysed by guanylate kinase: gmk.
  dZDP => dZTP. dZDP + ATP <=> dZTP + ADP (R12853, EC 2.7.4.6). Catalysed by nucleoside-diphosphate kinase: LOS86_10005.
  Deoxyguanosine <=> Guanine. Deoxyguanosine + Orthophosphate <=> Guanine + 2-Deoxy-D-ribose 1-phosphate (R01969, EC 2.4.2.1). Catalysed by purine-nucleoside phosphorylase: LOS86_03675.
  dGTP => Deoxyguanosine. dGTP + H2O <=> Deoxyguanosine + Triphosphate (R01856, EC 3.1.5.1). Catalysed by dGTPase: dgt (LOS86_12745).
  GTP => Guanosine 3'-diphosphate 5'-triphosphate. ATP + GTP <=> AMP + Guanosine 3'-diphosphate 5'-triphosphate (R00429, EC 2.7.6.5). Catalysed by GTP diphosphokinase / guanosine-3',5'-bis(diphosphate) 3'-diphosphatase: LOS86_10360.
  Guanosine 3'-diphosphate 5'-triphosphate <=> Guanosine 3',5'-bis(diphosphate). Guanosine 3'-diphosphate 5'-triphosphate + H2O <=> Guanosine 3',5'-bis(diphosphate) + Orthophosphate (R03409, EC 3.6.1.11, 3.6.1.40). Catalysed by exopolyphosphatase / guanosine-5'-triphosphate,3'-diphosphate pyrophosphatase: LOS86_08210.
  Guanosine 3',5'-bis(diphosphate) <=> GDP. Guanosine 3',5'-bis(diphosphate) + H2O <=> GDP + Diphosphate (R00336, EC 3.1.7.2). Catalysed by GTP diphosphokinase / guanosine-3',5'-bis(diphosphate) 3'-diphosphatase: LOS86_10360.
  GTP => 3',5'-Cyclic GMP. GTP <=> 3',5'-Cyclic GMP + Diphosphate (R00434, EC 4.6.1.1). Catalysed by adenylate cyclase: LOS86_13285.
  GTP => dGTP. GTP + Formate <=> dGTP + CO2 + H2O (R11633, EC 1.1.98.6). Catalysed by ribonucleoside-triphosphate reductase (formate): LOS86_03365.
  IDP <=> ITP. ATP + IDP <=> ADP + ITP (R00722, EC 2.7.4.6). Catalysed by nucleoside-diphosphate kinase: LOS86_10005.
  ITP => IMP. ITP + H2O <=> IMP + Diphosphate (R00720, EC 3.6.1.66). Catalysed by XTP/dITP diphosphohydrolase: LOS86_05120.
  alpha-D-Ribose 1-phosphate <=> D-Ribose 5-phosphate (R01057, EC 5.4.2.2). Catalysed by phosphoglucomutase: LOS86_04405.
  XTP => Xanthosine 5'-phosphate. XTP + H2O <=> Xanthosine 5'-phosphate + Diphosphate (R02720, EC 3.6.1.66). Catalysed by XTP/dITP diphosphohydrolase: LOS86_05120.
  dIDP <=> dITP. ATP + dIDP <=> ADP + dITP (R03530, EC 2.7.4.6). Catalysed by nucleoside-diphosphate kinase: LOS86_10005.
  dITP => 2'-Deoxyinosine 5'-phosphate. dITP + H2O <=> 2'-Deoxyinosine 5'-phosphate + Diphosphate (R03531, EC 3.6.1.66). Catalysed by XTP/dITP diphosphohydrolase: LOS86_05120.
  3'-AMP => Adenosine. 3'-AMP + H2O <=> Adenosine + Orthophosphate (R01562, EC 3.1.3.6). Catalysed by 5'/3'-nucleotidase: surE.
  Guanosine 3'-phosphate => Guanosine. Guanosine 3'-phosphate + H2O <=> Guanosine + Orthophosphate (R02148, EC 3.1.3.6). Catalysed by 5'/3'-nucleotidase: surE.

Modules complete in this genome
  De novo purine biosynthesis, PRPP + glutamine => IMP (M00048)
  Adenine ribonucleotide biosynthesis, IMP => ADP,ATP (M00049)
  Guanine ribonucleotide biosynthesis, IMP => GDP,GTP (M00050)
  Deoxyribonucleotide biosynthesis, ADP/GDP/CDP/UDP => dATP/dGTP/dCTP/dUTP (M00053)
  PRPP biosynthesis, ribose-5P => PRPP (M00005)
